Organism: Macaca mulatta

Receptors in cell-cell communication lists:
1. FGFR1: listed by ConnectomeDB2025; inferred from the human pair; PMID 8692946
2. PECAM1: listed by ConnectomeDB2025; inferred from the human pair; PMID 30793207

Ligand: MMP2